# Bacillus amyloliquefaciens MBLB0692

Carbohydrate-active enzymes of this genome, by CAZy family (locus or protein name [GenBank protein]).
Taxonomy ID: 1390
Lineage: cellular organisms; Bacteria; Bacillati; Bacillota; Bacilli; Caryophanales; Bacillaceae; Bacillus; Bacillus subtilis group; group; Bacillus amyloliquefaciens
Glycoside Hydrolases (GH) in 40 proteins; GlycosylTransferases (GT) in 41 proteins; Polysaccharide Lyases (PL) in 3 proteins; Carbohydrate Esterases (CE) in 8 proteins; Auxiliary Activitys (AA) in 1 proteins; Carbohydrate-Binding Modules (CBM) in 17 proteins

GH1
  NUW85_12750 [WEU35107.1]
  NUW85_05645 (LacG) [WEU37342.1]
  NUW85_01985 (BglA) [WEU36639.1]
GH3
  NUW85_10545 [WEU34734.1]
GH4
  NUW85_12825 (LicH) [WEU35121.1]
  NUW85_17020 (MelA) [WEU35886.1]
  NUW85_07570 (GlvA) [WEU37683.1]
GH5+CBM3
  NUW85_02605 [WEU36757.1]
GH11
  NUW85_13740 (XynA) [WEU35295.1]
GH13
  NUW85_10105 [WEU34654.1]
  NUW85_16460 [WEU35807.1]
  NUW85_07790 (TreC) [WEU37725.1]
GH13+CBM26
  NUW85_10015 [WEU34636.1]
GH16
  NUW85_12600 [WEU35079.1]
GH23
  NUW85_05905 [WEU37390.1]
  NUW85_02235 [WEU36686.1]
GH26
  NUW85_12735 [WEU35104.1]
GH30
  NUW85_01990 [WEU36640.1]
  NUW85_02585 [WEU36753.1]
GH32
  NUW85_13045 [WEU35161.1]
  NUW85_14720 [WEU35483.1]
  NUW85_11845 [WEU34940.1]
GH43
  NUW85_17670 [WEU36011.1]
  NUW85_12425 [WEU35047.1]
GH43+CBM6
  NUW85_02580 [WEU36752.1]
GH43+CBM91
  NUW85_02960 (XynB) [WEU36824.1]
GH46
  NUW85_15780 (CsN) [WEU35681.1]
GH51
  NUW85_17715 [WEU36019.1]
  NUW85_17825 [WEU36040.1]
GH53
  NUW85_05675 [WEU37348.1]
GH68
  NUW85_11850 [WEU34941.1]
GH73
  NUW85_16565 [WEU35823.1]
  NUW85_14170 [WEU35378.1]
GH126
  NUW85_09420 [WEU34528.1]
GH171
  NUW85_10550 [WEU34735.1]
GHnc
  NUW85_10325 [WEU34697.1]
  NUW85_08520 [WEU37860.1]
  NUW85_05360 [WEU37287.1]
GT1
  NUW85_05585 [WEU37330.1]
  NUW85_02080 [WEU36657.1]
  NUW85_08715 [WEU37892.1]
GT2
  NUW85_14840 [WEU35504.1]
  NUW85_14865 [WEU35509.1]
  NUW85_09405 [WEU34525.1]
  NUW85_14855 [WEU35507.1]
  NUW85_14270 [WEU35398.1]
  NUW85_14190 [WEU35382.1]
  NUW85_14145 [WEU35373.1]
  NUW85_13105 [WEU35173.1]
  NUW85_13075 [WEU35167.1]
  NUW85_05245 [WEU37265.1]
  NUW85_01860 [WEU36617.1]
  NUW85_05110 [WEU37239.1]
  NUW85_08005 [WEU37761.1]
  NUW85_07410 [WEU37652.1]
  NUW85_08040 [WEU37768.1]
GT4
  NUW85_14845 [WEU35505.1]
  NUW85_14250 [WEU35394.1]
  NUW85_11920 [WEU34955.1]
  NUW85_11905 [WEU34952.1]
  NUW85_14275 [WEU35399.1]
  NUW85_14835 [WEU35503.1]
  NUW85_01420 (BshA) [WEU36535.1]
GT8
  NUW85_12870 [WEU35129.1]
GT26
  NUW85_14180 [WEU35380.1]
GT28
  NUW85_01725 [WEU36590.1]
  NUW85_04080 (MurG) [WEU37042.1]
GT51
  NUW85_16340 [WEU35784.1]
  NUW85_13320 [WEU35214.1]
  NUW85_06540 [WEU37509.1]
  NUW85_01490 [WEU36549.1]
GT119
  NUW85_13010 [WEU35154.1]
  NUW85_13790 (FtsW) [WEU35304.1]
  NUW85_04270 [WEU37079.1]
  NUW85_04085 (SpovE) [WEU37043.1]
GT122
  NUW85_14850 [WEU35506.1]
GTnc
  NUW85_13135 [WEU35179.1]
  NUW85_08045 [WEU37769.1]
  NUW85_08035 [WEU37767.1]
PL1
  NUW85_12500 [WEU35060.1]
  NUW85_07955 [WEU37752.1]
PL9
  NUW85_14425 [WEU35428.1]
CE4
  NUW85_10665 (PdaB) [WEU34745.1]
  NUW85_07685 (PdaA) [WEU37705.1]
  NUW85_18605 [WEU36187.1]
  NUW85_06780 [WEU37555.1]
  NUW85_03350 [WEU36899.1]
CE7
  NUW85_09945 (CaH) [WEU34623.1]
CE9
  NUW85_14525 (NagA) [WEU35447.1]
CE14
  NUW85_01415 (Bshb1) [WEU36534.1]
AA10
  NUW85_02865 [WEU36805.1]
CBM50
  NUW85_18165 (SafA) [WEU36103.1]
  NUW85_18025 [WEU36075.1]
  NUW85_05355 [WEU37286.1]
  NUW85_05290 [WEU37274.1]
  NUW85_01145 [WEU36480.1]
  NUW85_05495 [WEU37312.1]
  NUW85_04700 [WEU37964.1]
CBM50+CBM50
  NUW85_02205 [WEU36681.1]
  NUW85_06885 [WEU37575.1]
CBM50+CBM50+CBM50+CBM50
  NUW85_02085 [WEU36658.1]
CBM50+CBM50+CBM50+CBM50+CBM50
  NUW85_06910 [WEU37579.1]
CBM50+CBM50+GH18
  NUW85_11495 [WEU38018.1]
  NUW85_05060 [WEU37229.1]